Organism: Sinorhizobium alkalisoli. Proteins placed by automatic annotation (unreviewed entries).

Sub-pathway: succinyl-CoA from propanoyl-CoA
Step 1 of 3: propionyl-CoA carboxylase (EC 6.4.1.3). Genes: A8M32_24735 (A0A1E3V564)
  propanoyl-CoA + hydrogencarbonate + ATP = (S)-methylmalonyl-CoA + ADP + phosphate + H(+) [RHEA:23720]

Pathway: propanoyl-CoA degradation (metabolic intermediate metabolism) in Sinorhizobium alkalisoli.
